A KEGG organism pathway
Organism: Streptomyces yunnanensis (Prokaryotes > Bacteria > Actinomycetota > Streptomyces)
Genes are placed on KEGG's reference pathway by orthology. The organism may not use every step.

Reaction sequence 1:
1) 3-Phospho-D-glycerate => 3-Phosphonooxypyruvate. 3-Phospho-D-glycerate + NAD+ <=> 3-Phosphonooxypyruvate + NADH + H+ (R01513, EC 1.1.1.95). Catalysed by D-3-phosphoglycerate dehydrogenase / 2-oxoglutarate reductase: MOV08_08130, serA (MOV08_13890).
2) 3-Phosphonooxypyruvate => O-Phospho-L-serine. O-Phospho-L-serine + 2-Oxoglutarate <=> 3-Phosphonooxypyruvate + L-Glutamate (R04173, EC 2.6.1.52). Catalysed by phosphoserine aminotransferase: serC (MOV08_17775).
3) O-Phospho-L-serine => L-Serine. O-Phospho-L-serine + H2O <=> L-Serine + Orthophosphate (R00582, EC 3.1.3.3). Catalysed by phosphoserine phosphatase: MOV08_21225, serB (MOV08_31220).

Reaction sequence 2:
1) 5-Amino-6-(1-D-ribitylamino)uracil => 5-Amino-5-(4-hydroxybenzyl)-6-(D-ribitylimino)-5,6-dihydrouracil. 5-Amino-6-(1-D-ribitylamino)uracil + L-Tyrosine + S-Adenosyl-L-methionine <=> 5-Amino-5-(4-hydroxybenzyl)-6-(D-ribitylimino)-5,6-dihydrouracil + Iminoglycine + L-Methionine + 5'-Deoxyadenosine (R12161, EC 2.5.1.147). Catalysed by FO synthase: MOV08_24245.
2) 5-Amino-5-(4-hydroxybenzyl)-6-(D-ribitylimino)-5,6-dihydrouracil => 7,8-Didemethyl-8-hydroxy-5-deazariboflavin. 5-Amino-5-(4-hydroxybenzyl)-6-(D-ribitylimino)-5,6-dihydrouracil + S-Adenosyl-L-methionine <=> 7,8-Didemethyl-8-hydroxy-5-deazariboflavin + Ammonia + L-Methionine + 5'-Deoxyadenosine (R12162, EC 4.3.1.32). Catalysed by FO synthase: MOV08_24245.
3) New starting compound: (2S)-2-Phospholactate => (2S)-Lactyl-2-diphospho-5'-guanosine. (2S)-2-Phospholactate + GTP <=> (2S)-Lactyl-2-diphospho-5'-guanosine + Diphosphate (R09397, EC 2.7.7.68). Catalysed by 2-phospho-L-lactate/phosphoenolpyruvate guanylyltransferase: cofC (MOV08_13660).
4) (2S)-Lactyl-2-diphospho-5'-guanosine + 7,8-Didemethyl-8-hydroxy-5-deazariboflavin => Coenzyme F420-0. 7,8-Didemethyl-8-hydroxy-5-deazariboflavin + (2S)-Lactyl-2-diphospho-5'-guanosine <=> Coenzyme F420-0 + GMP (R09398, EC 2.7.8.28). Catalysed by LPPG:FO 2-phospho-L-lactate transferase: cofD (MOV08_25560).
5) Coenzyme F420-0 => Coenzyme F420-1. Coenzyme F420-0 + GTP + L-Glutamate <=> Coenzyme F420-1 + GDP + Orthophosphate (R09399, EC 6.3.2.31). Catalysed by dehydro coenzyme F420 reductase / coenzyme F420-0:L-glutamate ligase / coenzyme F420-1:gamma-L-glutamate ligase: MOV08_25555.
6) Coenzyme F420-1 => Coenzyme F420. Coenzyme F420-1 + GTP + L-Glutamate <=> Coenzyme F420 + GDP + Orthophosphate (R09400, EC 6.3.2.34). Catalysed by dehydro coenzyme F420 reductase / coenzyme F420-0:L-glutamate ligase / coenzyme F420-1:gamma-L-glutamate ligase: MOV08_25555.

Reaction sequence 3 (genes listed for only part of it):
1) Glycine => L-Serine. 5,10-Methylenetetrahydrofolate + Glycine + H2O <=> Tetrahydrofolate + L-Serine (R00945, EC 2.1.2.1). Catalysed by glycine hydroxymethyltransferase: MOV08_14145, MOV08_14625, MOV08_17045, MOV08_41540.
2) L-Serine => Hydroxypyruvate. Reaction R00588. No gene is listed for this step.
3) Hydroxypyruvate => D-Glycerate. Reaction R01388. No gene is listed for this step.
4) D-Glycerate => 2-Phospho-D-glycerate. Reaction R08572. No gene is listed for this step.
5) 2-Phospho-D-glycerate <=> Phosphoenolpyruvate. 2-Phospho-D-glycerate <=> Phosphoenolpyruvate + H2O (R00658, EC 4.2.1.11). Catalysed by enolase 1/2/3: eno (MOV08_25175).
6) Phosphoenolpyruvate => Oxaloacetate. Orthophosphate + Oxaloacetate <=> H2O + Phosphoenolpyruvate + CO2 (R00345, EC 4.1.1.31). Catalysed by phosphoenolpyruvate carboxylase: ppc (MOV08_25005).
7) Oxaloacetate => (S)-Malate. (S)-Malate + NAD+ <=> Oxaloacetate + NADH + H+ (R00342, EC 1.1.1.37). Catalysed by malate dehydrogenase: MOV08_17200.
8) (S)-Malate => L-Malyl-CoA. Reaction R01256. No gene is listed for this step.
9) L-Malyl-CoA => Glyoxylate. L-Malyl-CoA <=> Acetyl-CoA + Glyoxylate (R00473, EC 4.1.3.24). Catalysed by malyl-CoA/(S)-citramalyl-CoA lyase: MOV08_22140.
10) Glyoxylate => Glycine. Reaction R00588. No gene is listed for this step.

Reaction sequence 4 (genes listed for only part of it):
1) D-Ribulose 5-phosphate + Formaldehyde => D-arabino-Hex-3-ulose 6-phosphate. Reaction R05338. No gene is listed for this step.
2) D-arabino-Hex-3-ulose 6-phosphate => D-Fructose 6-phosphate. Reaction R05339. No gene is listed for this step.
3) D-Fructose 6-phosphate => D-Fructose 1,6-bisphosphate. ATP + D-Fructose 6-phosphate <=> ADP + D-Fructose 1,6-bisphosphate (R00756, EC 2.7.1.11). Catalysed by ATP-dependent phosphofructokinase / diphosphate-dependent phosphofructokinase: MOV08_05695, MOV08_14345, MOV08_29780.
4) D-Fructose 1,6-bisphosphate <=> D-Glyceraldehyde 3-phosphate. D-Fructose 1,6-bisphosphate <=> Glycerone phosphate + D-Glyceraldehyde 3-phosphate (R01068, EC 4.1.2.13). Catalysed by fructose-bisphosphate aldolase, class II: MOV08_09005, fbaA (MOV08_22515).

Further reactions:
Acetate <=> Acetyl phosphate. ATP + Acetate <=> ADP + Acetyl phosphate (R00315, EC 2.7.2.1). Catalysed by acetate kinase: MOV08_14355.
Acetyl phosphate <=> Acetyl-CoA. Acetyl-CoA + Orthophosphate <=> CoA + Acetyl phosphate (R00230, EC 2.3.1.8). Catalysed by phosphate acetyltransferase: pta (MOV08_14350).
Acetate <=> Acetyl-CoA. ATP + Acetate + CoA <=> AMP + Diphosphate + Acetyl-CoA (R00235, EC 6.2.1.1). Catalysed by acetyl-CoA synthetase: acs (MOV08_19670).
(2R)-3-Sulfolactate => 3-Sulfopyruvate. (2R)-3-Sulfolactate + NAD+ <=> 3-Sulfopyruvate + NADH + H+ (R07136, EC 1.1.1.37). Catalysed by malate dehydrogenase: MOV08_17200.
D-Fructose 1,6-bisphosphate => D-Fructose 6-phosphate. D-Fructose 1,6-bisphosphate + H2O <=> D-Fructose 6-phosphate + Orthophosphate (R00762, EC 3.1.3.11). Catalysed by fructose-1,6-bisphosphatase II: glpX (MOV08_16005).
L-Serine => 5,10-Methylenetetrahydromethanopterin. L-Serine + 5,6,7,8-Tetrahydromethanopterin <=> 5,10-Methylenetetrahydromethanopterin + Glycine + H2O (R09099, EC 2.1.2.1). Catalysed by glycine hydroxymethyltransferase: MOV08_14145, MOV08_14625, MOV08_17045, MOV08_41540.
2-Phospho-D-glycerate <=> 3-Phospho-D-glycerate (R01518, EC 5.4.2.11). Catalysed by 2,3-bisphosphoglycerate-dependent phosphoglycerate mutase: MOV08_18270.
Phosphoenolpyruvate => Enolpyruvoyl-2-diphospho-5'-guanosine. Phosphoenolpyruvate + GTP <=> Enolpyruvoyl-2-diphospho-5'-guanosine + Diphosphate (R12646, EC 2.7.7.105). Catalysed by 2-phospho-L-lactate/phosphoenolpyruvate guanylyltransferase: cofC.
Enolpyruvoyl-2-diphospho-5'-guanosine + 7,8-Didemethyl-8-hydroxy-5-deazariboflavin => Dehydro coenzyme F420-0. Enolpyruvoyl-2-diphospho-5'-guanosine + 7,8-Didemethyl-8-hydroxy-5-deazariboflavin <=> GMP + Dehydro coenzyme F420-0 (R12648, EC 2.7.8.28). Catalysed by LPPG:FO 2-phospho-L-lactate transferase: cofD.
Dehydro coenzyme F420-0 => Coenzyme F420-0. Coenzyme F420-0 + FMN <=> Dehydro coenzyme F420-0 + Reduced FMN (R12720, EC 1.3.8.17). Catalysed by dehydro coenzyme F420 reductase / coenzyme F420-0:L-glutamate ligase / coenzyme F420-1:gamma-L-glutamate ligase: MOV08_25555.
Formate => CO2. Formate + NAD+ <=> H+ + CO2 + NADH (R00519, EC 1.17.1.9). Catalysed by formate dehydrogenase subunit gamma: MOV08_41070.
Coenzyme F420 => Reduced coenzyme F420. Coenzyme F420 + Hydrogen <=> Reduced coenzyme F420 (R03025, EC 1.12.98.1). Catalysed by coenzyme F420 hydrogenase subunit beta: MOV08_41225.
S-(Hydroxymethyl)glutathione => S-Formylglutathione. S-(Hydroxymethyl)glutathione + NAD+ <=> S-Formylglutathione + NADH + H+ (R06983, EC 1.1.1.284). Catalysed by S-(hydroxymethyl)glutathione dehydrogenase / alcohol dehydrogenase: MOV08_28875, MOV08_31825.

Compounds on the reference map, across all species:
CO2; Pyruvate; Acetyl-CoA; Acetate; Oxaloacetate; Glycine; Glyoxylate; Formate; L-Serine; Formaldehyde; Phosphoenolpyruvate; L-Tyrosine; D-Fructose 6-phosphate; Tetrahydrofolate; Glycerone phosphate; D-Glyceraldehyde 3-phosphate; Methanol; 5,10-Methylenetetrahydrofolate; (S)-Malate; Hydroxypyruvate; Glycerone; 3-Phospho-D-glycerate; D-Ribulose 5-phosphate; Methylamine; Acetyl phosphate; D-Xylulose 5-phosphate; CO; D-Glycerate; 2-Oxoadipate; D-Fructose 1,6-bisphosphate; Tyramine; Dimethylamine; Trimethylamine; Sulfoacetaldehyde; 2-Phospho-D-glycerate; Methanofuran; Coenzyme F420; Formylmethanofuran; O-Phospho-L-serine; S-Formylglutathione; N-Methyl-L-glutamate; Reduced coenzyme F420; Trimethylamine N-oxide; 5,6,7,8-Tetrahydromethanopterin; 5-Formyl-5,6,7,8-tetrahydromethanopterin; Methane; 3-Phosphonooxypyruvate; Coenzyme M; 2-(Methylthio)ethanesulfonate; 5,10-Methenyltetrahydromethanopterin; L-Malyl-CoA; 5,10-Methylenetetrahydromethanopterin; 5-Methyl-5,6,7,8-tetrahydromethanopterin; Coenzyme B; 5-Amino-6-(1-D-ribitylamino)uracil; Coenzyme M 7-mercaptoheptanoylthreonine-phosphate heterodisulfide; 3-Sulfopyruvate; D-arabino-Hex-3-ulose 6-phosphate; (2R)-O-Phospho-3-sulfolactate; (2R)-3-Sulfolactate; S-(Hydroxymethyl)glutathione; (R)-(Homo)2-citrate; 2-Oxopimelate; 2-Oxosuberate; 7-Oxoheptanoic acid; 7-Mercaptoheptanoic acid; 7-Mercaptoheptanoylthreonine; (-)-threo-Iso(homo)2-citrate; (R)-(Homo)3-citrate; (-)-threo-Iso(homo)3-citrate; 5-Methyl-H4SPT; Tetrahydrosarcinapterin; Coenzyme F420-3; Coenzyme F420-1; Coenzyme F420-0; 7,8-Didemethyl-8-hydroxy-5-deazariboflavin; (2S)-Lactyl-2-diphospho-5'-guanosine; (2S)-2-Phospholactate; cis-(Homo)2-aconitate; cis-(Homo)3-aconitate; gamma-Glutamyltyramine; (5-Formylfuran-3-yl)methyl phosphate; [5-(Aminomethyl)furan-3-yl]methyl phosphate; [5-(Aminomethyl)furan-3-yl]methyl diphosphate; (4-{4-[2-(gamma-L-Glutamylamino)ethyl]phenoxymethyl}furan-2-yl)methanamine; 5-Amino-5-(4-hydroxybenzyl)-6-(D-ribitylimino)-5,6-dihydrouracil; Dehydro coenzyme F420-0; Enolpyruvoyl-2-diphospho-5'-guanosine

Name of this pathway: Methane metabolism - Streptomyces yunnanensis
KEGG pathway syun00680
Class: Metabolism > Energy metabolism

Methane is metabolized principally by methanotrophs and methanogens in the global carbon cycle. Methanotrophs consume methane as the only source of carbon, while methanogens produce methane as a metabolic byproduct. Methylotrophs, which are microorganisms that can obtain energy for growth by oxidizing one-carbon compounds, such as methanol and methane, are situated between methanotrophs and methanogens. Methanogens can obtain energy for growth by converting a limited number of substrates to methane under anaerobic conditions. Three types of methanogenic pathways are known: CO2 to methane, methanol to methane, and acetate to methane. Methanogens use 2-mercaptoethanesulfonate (CoM; coenzyme M) as the terminal methyl carrier in methanogenesis and have four enzymes for CoM biosynthesis. Coenzyme B-Coenzyme M heterodisulfide reductase (Hdr), requiring for the final reaction steps of methanogenic pathway, is divided into two types: cytoplasmic HdrABC in most methanogens and membrane-bound HdrED in Methanosarcina species. In methanotrophs and methyltrophs methane is oxidized to form formaldehyde, which is at the diverging point for further oxidation to CO2 for energy source and assimilation for biosynthesis. There are three pathways that convert formaldehyde to C2 or C3 compounds: serine pathway, ribulose monophosphate pathway, and xylulose monophosphate pathway. The first two pathways are found in prokaryotes and the third is found in yeast. As a special case of methylotrophs, various amines can be used as carbon sources in trimethylamine metabolism.

Modules complete in this genome:
Serine biosynthesis, glycerate-3P => serine (M00020)

Related pathways:
Glycolysis / Gluconeogenesis; Pentose phosphate pathway; Glycine, serine and threonine metabolism; Lysine biosynthesis; Glyoxylate and dicarboxylate metabolism; Other carbon fixation pathways; Riboflavin metabolism; Folate biosynthesis; Nitrogen metabolism; Sulfur metabolism
